Fatty acid beta-oxidation in Solimonas aquatica

Class: Lipid metabolism. Proteins placed by automatic annotation (unreviewed entries).

Member: long-chain-acyl-CoA dehydrogenase (EC 1.3.8.8); medium-chain acyl-CoA dehydrogenase (EC 1.3.8.7). Genes: SAMN04488038_11163 (A0A1H9J8D8)
  a long-chain 2,3-saturated fatty acyl-CoA + oxidized [electron-transfer flavoprotein] + H(+) = a long-chain (2E)-enoyl-CoA + reduced [electron-transfer flavoprotein] [RHEA:17721]
  a medium-chain 2,3-saturated fatty acyl-CoA + oxidized [electron-transfer flavoprotein] + H(+) = a medium-chain (2E)-enoyl-CoA + reduced [electron-transfer flavoprotein] [RHEA:14477]
Member: 3-hydroxyacyl-CoA dehydrogenase (EC 1.1.1.35). Genes: SAMN04488038_10471 (A0A1H9DKC0), SAMN04488038_1075 (A0A1H9GB69), SAMN04488038_10963 (A0A1H9HWX9)
  a (3S)-3-hydroxyacyl-CoA + NAD(+) = a 3-oxoacyl-CoA + NADH + H(+) [RHEA:22432]
Other members. Genes: SAMN04488038_101137 (A0A1H8ZRI8), SAMN04488038_103279 (A0A1H9D1Z4)
